Organism: Botryobasidium botryosum FD-172 SS1. Proteins placed by automatic annotation (unreviewed entries).

Member: deoxyhypusine monooxygenase (EC 1.14.99.29). Genes: LIA1 (BOTBODRAFT_32026, A0A067MTX6)
  [eIF5A protein]-deoxyhypusine + AH2 + O2 = [eIF5A protein]-hypusine + A + H2O [RHEA:14101]

Pathway: eIF5A hypusination (protein modification) in Botryobasidium botryosum FD-172 SS1.
